Organism: Calamus simplicifolius
Source: MapMan bin assignment (PLAZA 5.0)

Chaperone (2):
CALSI_Maker00021612, CALSI_Maker00031432

MapMan bin: Protein translocation > chloroplast > outer envelope insertion system
Identifier: 23.1.1
Parent bin: Protein translocation > chloroplast
Child terms with annotated genes: Protein translocation > chloroplast > outer envelope insertion system > chaperone (AKR2) (2)
